One subsystem of 2683196.3 (emmamglass/ProbioticsAndWomensHealth), a genome-scale metabolic model of Pigmentibacter ruber: 12 reactions and 13 genes.
The model file names no subsystems; reactions are grouped by the subsystem or pathway that their identifiers have in BiGG, VMH, KEGG or MetaCyc, so a group may be only a fragment of its pathway.
The model names genes by KEGG entries, such as thf:MA03_00875. These are probably homologs, not this organism's own genes.

reaction | equation | compartment | EC | gene rule | PMID
S-adenosylmethioninamine:cadaverine 3-aminopropyltransferase | Cadaverine + S-Adenosylmethioninamine <=> Aminopropylcadaverine + H+ + 5-Methylthioadenosine | cytosol | 2.5.1.16 | thf:MA03_00875 or bsto:C0V70_02010 or sbf:JCM31447_04230 or ter:Tery_0886 | -
(5-Glutamyl)-peptide:amino-acid 5-glutamyltransferase | R-S-Glutathione + H2O <=> R-S-Cysteinylglycine + L-Glutamate | cytosol | 2.3.2.2 | sbf:JCM31447_21110 | -
Gamma-Glutamylcysteine Synthetase | ATP + L-Glutamate + L-Cysteine => gamma-Glutamylcysteine + ADP + Phosphate + H+ | cytosol | 6.3.2.2 | sbf:JCM31447_17350 | -
Glutathione Synthase | ATP + Glycine + gamma-Glutamylcysteine => ADP + Phosphate + GSH + H+ | cytosol | 6.3.2.3 | sbf:JCM31447_26560 | -
GLUTATHIONE PEROXIDASE 6 | H2O2 + 2 GSH => 2 H2O + Oxidized glutathione | cytosol | 1.11.1.9 | sbf:JCM31447_22270 | -
gamma-L-Glutamyl-L-cysteinyl-glycine:spermidine ligase (ADP-forming) | ATP + GSH + Spermidine => Glutathionylspermidine + ADP + Phosphate + H+ | cytosol | 6.3.1.8, 6.3.1.9 | kak:Kalk_19435 | -
gamma-L-Glutamyl-L-cysteinyl-glycine:spermidine amidase | H2O + Glutathionylspermidine <=> GSH + Spermidine | cytosol | 3.5.1.-, 3.5.1.78 | kak:Kalk_19435 | -
Glutathione:L-Amino-Acid 5-Glutamyltransferase | GSH + L-Amino acid <=> (5-L-Glutamyl)-L-amino acid + Cys-Gly | cytosol | 2.3.2.2 | sbf:JCM31447_21110 | -
L-cysteinylglycine dipeptidase | Cys-Gly + H2O <=> L-Cysteine + Glycine | cytosol | 3.4.11.1, 3.4.11.2, 3.4.11.23 | sbf:JCM31447_20610 or sbf:JCM31447_20210 or sbf:JCM31447_04490 | -
Cytosol Aminopeptidase | R-S-Cysteinylglycine + H2O <=> Glycine + R-S-Alanine | cytosol | 3.4.11.1, 3.4.11.2, 3.4.11.23 | sbf:JCM31447_20610 or sbf:JCM31447_20210 or sbf:JCM31447_04490 | -
Glutathione Gamma-Glutamylaminopeptidase | H2O + GSH <=> L-Glutamate + Cys-Gly | cytosol | 2.3.2.2, 3.4.19.13 | sbf:JCM31447_21110 | -
Isocitrate Dehydrogenase (Nadp+) | NADP + Isocitrate => NADPH + CO2 + 2-Oxoglutarate | cytosol | 1.1.1.42 | sbf:JCM31447_01030 | -

Genes: sbf:JCM31447_22270, sbf:JCM31447_20610, sbf:JCM31447_20210, sbf:JCM31447_04490, thf:MA03_00875, bsto:C0V70_02010, sbf:JCM31447_04230, ter:Tery_0886, kak:Kalk_19435, sbf:JCM31447_17350, sbf:JCM31447_21110, sbf:JCM31447_26560, sbf:JCM31447_01030

Subsystem: Glutathione metabolism